Phospholipid metabolism in Termitidicoccus mucosus

Class: Lipid metabolism. Proteins placed by automatic annotation (unreviewed entries).

Member: acyl phosphate:glycerol-3-phosphate acyltransferase (EC 2.3.1.275). Genes: plsY (AW736_15725, A0A178IGF6), plsY (AW736_13500, A0A178IJH1)
  an acyl phosphate + sn-glycerol 3-phosphate = a 1-acyl-sn-glycero-3-phosphate + phosphate [RHEA:34075]
Member: phosphate acyltransferase (EC 2.3.1.274). Genes: plsX (AW736_20980, A0A178ICJ9)
  a fatty acyl-[ACP] + phosphate = an acyl phosphate + holo-[ACP] [RHEA:42292]
